EMBL GEMs Wenxinia saemankumensis DSM 100565: Reactions with no subsystem
Organism: Wenxinia saemankumensis DSM 100565
24 reactions and 12 genes.

1. 3 hydroxyacyl CoA dehydratase  3 hydroxydodecanoyl CoA (ECOAH5_2)
   (S)-3-Hydroxydodecanoyl-CoA <=> H2O + Trans Dodec 2 enoyl CoA  (cytosol)
   Genes: WP_073328599.1

2. Glutaredoxin reductase (GRXR), EC 1.8.4.2
   Glutaredoxin (oxidized) + 2 Reduced glutathione => Glutaredoxin (reduced) + Oxidized glutathione  (cytosol)
   Genes: WP_073327495.1 or WP_073330989.1

3. SCYSSL (SCYSSL_1)
   2 Reduced glutathione + S-Sulfo-L-cysteine <=> L-Cysteine + Oxidized glutathione + H+ + Sulfite  (cytosol)

4. Biomass reaction (Growth)
   0.000215957 10-Formyltetrahydrofolate + 0.497466 L-Alanine + 0.000215957 S-Adenosyl-L-methionine + 0.286451 L-Arginine + 0.233442 L-Asparagine + 0.233442 L-Aspartate + 52.4155 ATP + 0.00504062 Calcium + 0.00504062 Chloride + 0.000557809 CoA + 9.68419e-05 Co2+ + 0.129292 CTP + 0.000686609 Cu2+ + 0.0886878 L-Cysteine + 0.0253397 DATP + 0.0261638 DCTP + 0.0261638 DGTP + 0.0253397 DTTP + 0.000215957 FAD + 0.00650293 Fe2+ + 0.00756142 Fe3+ + 0.254849 L-Glutamine + 0.254849 L-Glutamate + 0.59329 Glycine + 0.208303 GTP + 47.0666 H2O + 0.0917461 L-Histidine + 0.281354 L-Isoleucine + 0.189029 Potassium + 0.436303 L-Leucine + 0.332324 L-Lysine + 0.148832 L-Methionine + 0.00840103 Magnesium + 0.000215957 5,10-Methylenetetrahydrofolate + 0.000669178 Mn2+ + 9.68419e-05 Menaquinol 8 + 0.00177318 NAD+ + 0.000432883 NADP+ + 0.179414 L-Phenylalanine + 0.214074 L-Proline + 0.000215957 Pyridoxal 5'-phosphate + 0.000215957 Riboflavin + 0.208977 L-Serine + 0.004201 Sulfate + 0.000215957 5,6,7,8-Tetrahydrofolate + 0.000215957 Thiamine diphosphate + 0.245675 L-Threonine + 0.0550478 L-Tryptophan + 0.133541 L-Tyrosine + 0.0968419 Undecaprenyl-diphospho-N-acetylmuramoyl-(N-acetylglucosamine)-L-ala-D-glu-meso-2,6-diaminopimeloyl-D-ala-D-ala + 0.139553 UTP + 0.409798 L-Valine + 0.000330231 Zinc => 52.2462 ADP + 52.2462 H+ + 52.242 Phosphate + 0.749462 Diphosphate  (cytosol)

5. Carboxylic acid dissociation (H2CO3D2)
   H+ + Bicarbonate <=> Carbonic acid  (cytosol)

6. 3 hydroxyacyl CoA dehydrogenase  acetoacetyl CoA (HACD1_2)
   Acetoacetyl-CoA + H+ + NADH <=> NAD+ + S 3 Hydroxybutyryl CoA  (cytosol)
   Genes: WP_073329266.1

7. 3 hydroxyacyl CoA dehydratase  3 hydroxybutanoyl CoA (ECOAH1_2)
   S 3 Hydroxybutyryl CoA <=> Crotonoyl-CoA + H2O  (cytosol)
   Genes: WP_073328599.1

8. 2-hydroxyhepta-2,4-diene-1,7-dioate isomerase (HHDDI_1)
   2-Hydroxyhepta-2-4-dienedioate <=> 2-Oxohept-3-ene-1,7-dioate  (cytosol)

9. HOPNTAL3, EC 4.1.3.39
   4-Hydroxy-2-oxopentanoate => Acetaldehyde + Pyruvate  (cytosol)

10. IMP cyclohydrolase (ICH), EC 3.5.4.10
   5-Formamido-1-(5-phospho-D-ribosyl)imidazole-4-carboxamide => H2O + IMP  (cytosol)
   Genes: WP_073329156.1

11. Acetohydroxy acid isomeroreductase (KARA1i), EC 1.1.1.86
   (S)-2-Acetolactate + H+ + NADPH => (R)-2,3-Dihydroxy-3-methylbutanoate + NADP+  (cytosol)
   Genes: WP_073333221.1

12. 3-ketoacyl-CoA thiolase (KAT2), EC 2.3.1.9
   3-Oxohexanoyl-CoA + CoA => Acetyl-CoA + Butanoyl-CoA  (cytosol)
   Genes: WP_073327919.1 or WP_073330598.1

13. 3-ketoacyl-CoA thiolase (KAT3), EC 2.3.1.9
   3-Oxooctanoyl-CoA + CoA => Acetyl-CoA + Hexanoyl-CoA (n-C6:0CoA)  (cytosol)
   Genes: WP_073330598.1

14. 3-ketoacyl-CoA thiolase (KAT4), EC 2.3.1.9
   3-Oxodecanoyl-CoA + CoA => Acetyl-CoA + Octanoyl-CoA (n-C8:0CoA)  (cytosol)
   Genes: WP_073330598.1

15. 3-ketoacyl-CoA thiolase (KAT5), EC 2.3.1.9
   3-Oxododecanoyl-CoA + CoA => Acetyl-CoA + Decanoyl-CoA (n-C10:0CoA)  (cytosol)
   Genes: WP_073330598.1

16. 3-ketoacyl-CoA thiolase (KAT6), EC 2.3.1.9
   3-Oxotetradecanoyl-CoA + CoA => Acetyl-CoA + Dodecanoyl-CoA (n-C12:0CoA)  (cytosol)
   Genes: WP_073330598.1

17. 3-ketoacyl-CoA thiolase (KAT7), EC 2.3.1.9
   3-Oxohexadecanoyl-CoA + CoA => Acetyl-CoA + Tetradecanoyl-CoA (n-C14:0CoA)  (cytosol)
   Genes: WP_073330598.1

18. KDOCT, EC 2.7.7.38
   CTP + 3-Deoxy-D-manno-2-octulosonate => CMP-3-deoxy-D-manno-octulosonate + Diphosphate  (cytosol)

19. Phosphoglycerate kinase (PGK_1)
   3-Phospho-D-glyceroyl phosphate + ADP <=> 3-Phospho-D-glycerate + ATP  (cytosol)
   Genes: WP_073332963.1

20. Phosphoglycerate mutase (PGM_1), EC 5.4.2.12
   3-Phospho-D-glycerate <=> D-Glycerate 2-phosphate  (cytosol)
   Genes: WP_073328354.1

21. Xylose isomerase (XYLI2i), EC 5.3.1.5
   D-Fructose => D-Glucose  (cytosol)
   Genes: WP_073326176.1

22. Cystathionine g lyase (CYSTGL_1)
   H2O + L Cystathionine => 2-Oxobutanoate + L-Cysteine + Ammonium  (cytosol)
   Genes: WP_073330980.1

23. Cystathionine b lyase (CYSTL_1)
   H2O + L Cystathionine => L-Homocysteine + Ammonium + Pyruvate  (cytosol)
   Genes: WP_073330980.1

24. Cystathionine b synthase (CYSTS_2)
   L-Homocysteine + L-Serine => H2O + L Cystathionine  (cytosol)